Organism: Chenopodium quinoa
Source: MapMan bin assignment (PLAZA 5.0)

Component mtRPL1 (2):
- LOC110713121 (50S ribosomal protein L1-like)
- LOC110692145 (50S ribosomal protein L1-like)

Component mtRPL10 or psRPL10 (5):
- AUR62043493
- LOC110683693 (50S ribosomal protein L10, chloroplastic)
- AUR62003563
- AUR62017877
- LOC110706079 (50S ribosomal protein L10, chloroplastic-like)

Component mtRPL11 (2):
LOC110682156, LOC110717900

Component mtRPL13 (2):
- AUR62034098
- LOC110683071 (50S ribosomal protein L13-like)

Component mtRPL14 (2):
AUR62023305, LOC110728208

Component mtRPL15 (2):
LOC110699492, LOC110700071

Component mtRPL17 (2):
- AUR62010099
- LOC110739782 (50S ribosomal protein L17-like)

Component mtRPL18 (3):
LOC110736838, AUR62039989, AUR62005217

Component mtRPL19 (4):
LOC110727522, LOC110700266, LOC110721432, LOC110714325

Component mtRPL20 (2):
LOC110737013, AUR62005032

Component mtRPL21 (1):
- AUR62039224

Component mtRPL22 (2):
- AUR62015091
- LOC110701921 (54S ribosomal protein L22, mitochondrial-like)

Component mtRPL23 (2):
LOC110717831 LOC110682211

Component mtRPL24 (2):
AUR62018176, LOC110730664

Component mtRPL27 (2):
- LOC110730310 (50S ribosomal protein L27-like)
- LOC110732406 (50S ribosomal protein L27-like)

Component mtRPL28 (2):
AUR62027459, AUR62027460

Component mtRPL29 (2):
- LOC110689679 (39S ribosomal protein L47, mitochondrial-like)
- LOC110728047 (39S ribosomal protein L47, mitochondrial-like)

Component mtRPL30 (2):
AUR62030497, AUR62030797

Component mtRPL33 (2):
AUR62013383, AUR62042176

Component mtRPL36 (2):
AUR62011139 AUR62013349

Component mtRPL3 (2):
LOC110730080 LOC110732644

Component mtRPL4 (2):
- LOC110728146 (50S ribosomal protein L4-like)
- LOC110687744 (50S ribosomal protein L4-like)

Component mtRPL5 (1):
AUR62042335

Component mtRPL6 (3):
- AUR62028534
- AUR62031034
- LOC110700780 (60S ribosomal protein L6, mitochondrial-like)

Component mtRPL7/L12 (8):
- AUR62015145
- LOC110714442 (50S ribosomal protein L7/L12-like)
- LOC110687988 (50S ribosomal protein L7/L12-like)
- LOC110701981 (50S ribosomal protein L7/L12-like)
- LOC110700387 (50S ribosomal protein L12, chloroplastic-like)
- AUR62030957
- LOC110726669 (50S ribosomal protein L7/L12-like)
- LOC110731461 (50S ribosomal protein L7/L12-like)

Component mtRPL9 (2):
AUR62014115 LOC110718423

MapMan bin: Protein biosynthesis > organelle machinery > mitochondrial ribosome > large ribosomal subunit proteome
Identifier: 17.7.1.1
Parent bin: Protein biosynthesis > organelle machinery > mitochondrial ribosome
Child terms with annotated genes: Protein biosynthesis > organelle machinery > mitochondrial ribosome > large ribosomal subunit proteome > component mtRPL1 (2); Protein biosynthesis > organelle machinery > mitochondrial ribosome > large ribosomal subunit proteome > component mtRPL10 or psRPL10 (5); Protein biosynthesis > organelle machinery > mitochondrial ribosome > large ribosomal subunit proteome > component mtRPL11 (2); Protein biosynthesis > organelle machinery > mitochondrial ribosome > large ribosomal subunit proteome > component mtRPL13 (2); Protein biosynthesis > organelle machinery > mitochondrial ribosome > large ribosomal subunit proteome > component mtRPL14 (2); Protein biosynthesis > organelle machinery > mitochondrial ribosome > large ribosomal subunit proteome > component mtRPL15 (2); Protein biosynthesis > organelle machinery > mitochondrial ribosome > large ribosomal subunit proteome > component mtRPL17 (2); Protein biosynthesis > organelle machinery > mitochondrial ribosome > large ribosomal subunit proteome > component mtRPL18 (3); Protein biosynthesis > organelle machinery > mitochondrial ribosome > large ribosomal subunit proteome > component mtRPL19 (4); Protein biosynthesis > organelle machinery > mitochondrial ribosome > large ribosomal subunit proteome > component mtRPL20 (2); Protein biosynthesis > organelle machinery > mitochondrial ribosome > large ribosomal subunit proteome > component mtRPL21 (1); Protein biosynthesis > organelle machinery > mitochondrial ribosome > large ribosomal subunit proteome > component mtRPL22 (2); Protein biosynthesis > organelle machinery > mitochondrial ribosome > large ribosomal subunit proteome > component mtRPL23 (2); Protein biosynthesis > organelle machinery > mitochondrial ribosome > large ribosomal subunit proteome > component mtRPL24 (2); Protein biosynthesis > organelle machinery > mitochondrial ribosome > large ribosomal subunit proteome > component mtRPL27 (2); Protein biosynthesis > organelle machinery > mitochondrial ribosome > large ribosomal subunit proteome > component mtRPL28 (2); Protein biosynthesis > organelle machinery > mitochondrial ribosome > large ribosomal subunit proteome > component mtRPL29 (2); Protein biosynthesis > organelle machinery > mitochondrial ribosome > large ribosomal subunit proteome > component mtRPL30 (2); Protein biosynthesis > organelle machinery > mitochondrial ribosome > large ribosomal subunit proteome > component mtRPL33 (2); Protein biosynthesis > organelle machinery > mitochondrial ribosome > large ribosomal subunit proteome > component mtRPL36 (2); Protein biosynthesis > organelle machinery > mitochondrial ribosome > large ribosomal subunit proteome > component mtRPL3 (2); Protein biosynthesis > organelle machinery > mitochondrial ribosome > large ribosomal subunit proteome > component mtRPL4 (2); Protein biosynthesis > organelle machinery > mitochondrial ribosome > large ribosomal subunit proteome > component mtRPL5 (1); Protein biosynthesis > organelle machinery > mitochondrial ribosome > large ribosomal subunit proteome > component mtRPL6 (3); Protein biosynthesis > organelle machinery > mitochondrial ribosome > large ribosomal subunit proteome > component mtRPL7/L12 (8); Protein biosynthesis > organelle machinery > mitochondrial ribosome > large ribosomal subunit proteome > component mtRPL9 (2)
